Ubiquinone biosynthesis in Aspergillus versicolor CBS 583.65

Class: Cofactor biosynthesis. Proteins placed by automatic annotation (unreviewed entries).

Member: 2-methoxy-6-polyprenyl-1,4-benzoquinol methylase (EC 2.1.1.201). Genes: COQ5 (ASPVEDRAFT_37636, A0A1L9P9I2)
  a 2-methoxy-6-(all-trans-polyprenyl)benzene-1,4-diol + S-adenosyl-L-methionine = a 5-methoxy-2-methyl-3-(all-trans-polyprenyl)benzene-1,4-diol + S-adenosyl-L-homocysteine + H(+) [RHEA:28286]
Member: 3-demethylubiquinol 3-O-methyltransferase (EC 2.1.1.64); polyprenyldihydroxybenzoate methyltransferase (EC 2.1.1.114). Genes: COQ3 (ASPVEDRAFT_59868, A0A1L9PAN1)
  a 3-demethylubiquinol + S-adenosyl-L-methionine = a ubiquinol + S-adenosyl-L-homocysteine + H(+) [RHEA:44380]
  a 3-demethylubiquinone + S-adenosyl-L-methionine = a ubiquinone + S-adenosyl-L-homocysteine [RHEA:81215]
  a 3,4-dihydroxy-5-(all-trans-polyprenyl)benzoate + S-adenosyl-L-methionine = a 4-hydroxy-3-methoxy-5-(all-trans-polyprenyl)benzoate + S-adenosyl-L-homocysteine + H(+) [RHEA:44452]
Member: 4-hydroxybenzoate polyprenyltransferase (EC 2.5.1.39). Genes: ASPVEDRAFT_134142 (A0A1L9PQN7)
  an all-trans-polyprenyl diphosphate + 4-hydroxybenzoate = a 4-hydroxy-3-(all-trans-polyprenyl)benzoate + diphosphate [RHEA:44504]
Member: 3-demethoxyubiquinol 3-hydroxylase (EC 1.14.99.60). Genes: COQ7 (ASPVEDRAFT_42988, A0A1L9PPU1)
  a 5-methoxy-2-methyl-3-(all-trans-polyprenyl)benzene-1,4-diol + AH2 + O2 = a 3-demethylubiquinol + A + H2O [RHEA:50908]
Member: 4-hydroxy-3-methoxy-5-polyprenylbenzoate decarboxylase (EC 4.1.1.130). Genes: COQ4 (ASPVEDRAFT_82196, A0A1L9PGQ0)
  a 4-hydroxy-3-methoxy-5-(all-trans-polyprenyl)benzoate + H(+) = a 2-methoxy-6-(all-trans-polyprenyl)phenol + CO2 [RHEA:81179]
Member: 4-hydroxy-3-polyprenylbenzoate 5-hydroxylase (EC 1.14.15.45); 2-methoxy-6-polyprenylphenol 4-hydroxylase (EC 1.14.15.46). Genes: COQ6 (ASPVEDRAFT_45128, A0A1L9PW08)
  a 4-hydroxy-3-(all-trans-polyprenyl)benzoate + 2 reduced [2Fe-2S]-[ferredoxin] + O2 + 2 H(+) = a 3,4-dihydroxy-5-(all-trans-polyprenyl)benzoate + 2 oxidized [2Fe-2S]-[ferredoxin] + H2O [RHEA:81195]
  a 2-methoxy-6-(all-trans-polyprenyl)phenol + 2 reduced [2Fe-2S]-[ferredoxin] + O2 + 2 H(+) = a 2-methoxy-6-(all-trans-polyprenyl)benzene-1,4-diol + 2 oxidized [2Fe-2S]-[ferredoxin] + H2O [RHEA:81183]
Other members. Genes: ASPVEDRAFT_42033 (A0A1L9PLX8)
